Chromatin organisation > DNA methylation > RNA-independent DNA methylation > ASI1-AIPP1-EDM2 chromatin silencing regulator complex > component AIPP1/EDM3
Setaria viridis, MapMan bin assignment (PLAZA 5.0)

Identifier: 12.5.2.5.2
Parent bin: Chromatin organisation > DNA methylation > RNA-independent DNA methylation > ASI1-AIPP1-EDM2 chromatin silencing regulator complex

Genes assigned to this bin (3):
- LOC117843578 (uncharacterized LOC117843578)
- LOC117846868 (ASI1-immunoprecipitated protein 1)
- LOC117851370 (ASI1-immunoprecipitated protein 1)
